# Follicle-stimulating hormone receptor (LP13728p, Lgr1, UniProt Q9VEG4)

Organism: Drosophila melanogaster

## Transport
Vasopressin: Pituitary Gland => Blood Vessel; transporter in Cell Membrane